L-threonine biosynthesis in Halomonas aestuarii

Class: Amino-acid biosynthesis. Proteins placed by automatic annotation (unreviewed entries).

Sub-pathway: L-threonine from L-aspartate
Step 1 of 5: aspartate kinase (EC 2.7.2.4). Genes: BOX17_08490 (A0A1J0VG12), BOX17_10265 (A0A1J0VGY8)
  L-aspartate + ATP = 4-phospho-L-aspartate + ADP [RHEA:23776]
Step 2 of 5: aspartate-semialdehyde dehydrogenase (EC 1.2.1.11). Genes: asd (BOX17_14060, A0A1J0VIX3)
  L-aspartate 4-semialdehyde + phosphate + NADP(+) = 4-phospho-L-aspartate + NADPH + H(+) [RHEA:24284]
Step 3 of 5: homoserine dehydrogenase (EC 1.1.1.3). Genes: BOX17_09700 (A0A1J0VGR1)
  L-homoserine + NAD(+) = L-aspartate 4-semialdehyde + NADH + H(+) [RHEA:15757]
Step 4 of 5: homoserine kinase (EC 2.7.1.39). Genes: thrB (BOX17_06180, A0A1J0VEZ8)
  L-homoserine + ATP = O-phospho-L-homoserine + ADP + H(+) [RHEA:13985]
Step 5 of 5: threonine synthase (EC 4.2.3.1). Genes: BOX17_09705 (A0A1J0VGP8)
  O-phospho-L-homoserine + H2O = L-threonine + phosphate [RHEA:10840]
